Trehalose biosynthesis in Ilumatobacter coccineus YM16-304

Class: Glycan biosynthesis. Proteins placed by automatic annotation (unreviewed entries).

Member: trehalose-phosphatase (EC 3.1.3.12). Genes: otsB (YM304_14980, A0A6C7E6W7)
  alpha,alpha-trehalose 6-phosphate + H2O = alpha,alpha-trehalose + phosphate [RHEA:23420]
